2792977.4 (emmamglass/bacterialvaginosis_interactions): Glycerolipid metabolism
Organism: Gardnerella piotii
4 reactions and 6 genes.
The model file names no subsystems; reactions are grouped by the subsystem or pathway that their identifiers have in BiGG, VMH, KEGG or MetaCyc, so a group may be only a fragment of its pathway.
Identifiers like gvg:HMPREF0421_20592 are KEGG genes, often of other species, which seem to stand in for this genome's matching genes.

1. Sn-Glycerol-3-Phosphate Phosphohydrolase, EC 3.1.3.21
   Glycerol-3-phosphate + H2O => Glycerol + Phosphate  (cytosol)
   Genes: gvg:HMPREF0421_20592 or gom:D7316_01316

2. Phosphatidylglycerol:Membrane-Derived-Oligosaccharide-D-Glucose Glycerophosphotransferase, EC 2.7.8.20
   Phosphatidylglycerol + Diglucosyl-diacylglycerol <=> Glycerophosphoglycoglycerolipid + 1,2-Diacyl-sn-glycerol  (cytosol)
   Genes: ctet:BN906_02139

3. UDPglucose:1,2-diacylglycerol 3-D-glucosyltransferase, EC 2.4.1.157, 2.4.1.336
   UDP-glucose + 1,2-Diacyl-sn-glycerol <=> Glcbeta1->3acyl2Gro + UDP  (cytosol)
   Genes: gvg:HMPREF0421_20434

4. ATP:1,2-diacylglycerol 3-phosphotransferase, EC 2.7.1.107
   ATP + 1,2-Diacyl-sn-glycerol <=> 1,2-diacyl-sn-glycerol 3-phosphate + ADP + H+  (cytosol)
   Genes: apr:Apre_0330 or bpsc:BBPC_0383

Genes: gvg:HMPREF0421_20434, gvg:HMPREF0421_20592, gom:D7316_01316, apr:Apre_0330, bpsc:BBPC_0383, ctet:BN906_02139